Removal of superoxide radicals

Organism: Physcomitrella patens
Source: Plant Reactome R-PPA-1119403

Inferred computationally, by protein orthology, from the curated rice pathway; names of forms and residue numbers follow that pathway's proteins.

Part of: Reactive oxygen species (ROS) homeostasis

Steps, following the curated links (steps without a link are placed after those that make their inputs):

1. Superoxide dismutase cytosol
Inputs: H+ + O2.-
Outputs: O2 + H2O2
Takes place in: cytosol
Enzyme or catalyst: LOC112276758, superoxide dismutase copper chaperone activity
Where:
  O2.- = superoxide
Next: step 2

2. Catalase cytosol
Inputs: 2 H2O2
Outputs: H2O + O2
Takes place in: cytosol
Enzyme or catalyst: Homologues of OsAPx1 - Cytosolic Ascorbate Peroxidase encoding gene 1-8 (LOC_OS03G17690.1)
Where:
  Homologues of OsAPx1 - Cytosolic Ascorbate Peroxidase encoding gene 1-8 (LOC_OS03G17690.1) = any of LOC112273380, LOC112273527

3. Superoxide dismutase mt
Inputs: H+ + O2.-
Outputs: O2 + H2O2
Takes place in: mitochondrial matrix
Enzyme or catalyst: LOC112295719 [mitochondrion]

4. Superoxide dismutase plastid
Inputs: 2 H+ [plastid stroma] + O2.- [plastid stroma]
Outputs: H2O2 [plastid stroma] + O2 [plastid]
Enzyme or catalyst: SOD/SODCC [plastid], superoxide dismutase activity (EC 1.15.1.1)
Where:
  SOD/SODCC = any of Homologues of copper/zinc superoxide dismutase, Homologues of superoxide dismutase
  Homologues of copper/zinc superoxide dismutase = any of LOC112287048, LOC112286255
  Homologues of superoxide dismutase = any of LOC112284296, LOC112293646
Follows, from another pathway: RBOH generate superoxide from oxygen in plastid (in Generation of superoxide radicals)
Leads on, in another pathway, to: Removal of superoxide radicals

Participating genes (8): LOC112273380, LOC112273527, LOC112276758, LOC112284296, LOC112286255, LOC112287048, LOC112293646, LOC112295719